Teichoic acid biosynthesis - Paracoccus saliphilus
KEGG pathway psap00552
Organism: Paracoccus saliphilus (Prokaryotes > Bacteria > Alphaproteobacteria > Paracoccus)
Derived from the reference map by orthology, which does not show that the pathway is active here.
Class: Metabolism > Glycan biosynthesis and metabolism

Reactions
- di-trans,poly-cis-Undecaprenyl diphosphate => di-trans,poly-cis-Undecaprenyl phosphate. di-trans,poly-cis-Undecaprenyl diphosphate + H2O <=> di-trans,poly-cis-Undecaprenyl phosphate + Orthophosphate (R05627, EC 3.6.1.27). Catalysed by undecaprenyl-diphosphatase: JHX88_17110.
- UDP-N-acetyl-alpha-D-glucosamine => UDP-2-acetamido-4-dehydro-2,6-dideoxyglucose. UDP-N-acetyl-alpha-D-glucosamine <=> UDP-2-acetamido-4-dehydro-2,6-dideoxyglucose + H2O (R10266, EC 4.2.1.135). Catalysed by UDP-N-acetylglucosamine 4,6-dehydratase: JHX88_20470.
